Organism: Nitrosopumilus oxyclinae. Proteins placed by automatic annotation (unreviewed entries).

Sub-pathway: sulfite from sulfate
Step 1 of 3: sulfate adenylyltransferase (EC 2.7.7.4). Genes: sat (C5F49_00250, A0A7D5R7B5)
  sulfate + ATP + H(+) = adenosine 5'-phosphosulfate + diphosphate [RHEA:18133]
Step 2 of 3: adenylyl-sulfate kinase (EC 2.7.1.25). Genes: cysC (C5F49_00115, A0A7D5R9B0)
  adenosine 5'-phosphosulfate + ATP = 3'-phosphoadenylyl sulfate + ADP + H(+) [RHEA:24152]

Pathway: hydrogen sulfide biosynthesis (sulfur metabolism) in Nitrosopumilus oxyclinae.
